Nucleotide Salvage Pathway in Onion yellows phytoplasma OY M onion yellows
Subsystem of EMBL GEMs Onion yellows phytoplasma OY M onion yellows, a genome-scale metabolic model of Onion yellows phytoplasma OY M onion yellows. It holds 41 reactions and 14 genes.
The model file names no subsystems; reactions are grouped by the subsystem or pathway that their identifiers have in BiGG, VMH, KEGG or MetaCyc, so a group may be only a fragment of its pathway.

reaction | equation | compartment | EC | gene rule | PMID
Adenylate kinase | AMP + ATP <=> 2 ADP | cytosol | 2.7.4.3 | WP_011160596.1 | -
ATP amine hydrolysis (spontaneous) | ATP + H+ + H2O => ITP + Ammonium | cytosol | 3.5.4.18 | none (spontaneous) | -
Adentylate kinase (ITP) | AMP + ITP <=> ADP + IDP | cytosol | - | - | -
Nucleoside-triphosphatase (ITP) | H2O + ITP => H+ + IDP + Phosphate | cytosol | 3.6.1.5 | WP_011160557.1 | -
Nucleoside triphosphate pyrophosphorylase (itp) | H2O + ITP => H+ + IMP + Diphosphate | cytosol | 3.6.1.8 | - | -
Cytidylate kinase (CMP) | ATP + CMP <=> ADP + CDP | cytosol | 2.7.4.25 | WP_041624927.1 | -
Ribonucleoside-diphosphate reductase (CDP) | CDP + Reduced thioredoxin => DCDP + H2O + Oxidized thioredoxin | cytosol | 1.17.4.1 | - | -
Cytidylate kinase (dCMP) | ATP + DCMP <=> ADP + DCDP | cytosol | 2.7.4.25 | WP_041624927.1 | -
Nucleoside-diphosphate kinase (ATP:dCDP) | ATP + DCDP <=> ADP + DCTP | cytosol | 2.7.4.6 | - | -
Deoxyadenylate kinase | ATP + DAMP <=> ADP + DADP | cytosol | 2.7.4.3 | WP_011160596.1 or WP_041624653.1 | -
Deoxyguanylate kinase (dGMP:ATP) | ATP + DGMP <=> ADP + DGDP | cytosol | 2.7.4.8 | WP_011161079.1 | -
Nucleoside-diphosphate kinase (ATP:dGDP) | ATP + DGDP <=> ADP + DGTP | cytosol | 2.7.4.6 | - | -
Nucleoside triphosphate tripolyhydrolase | DGTP + H2O => Deoxyguanosine + Inorganic triphosphate | cytosol | 3.1.5.1 | - | -
Guanylate kinase (GMP:ATP) | ATP + GMP <=> ADP + GDP | cytosol | 2.7.4.8 | WP_011161079.1 | -
Nucleoside-diphosphate kinase (ATP:GDP) | ATP + GDP <=> ADP + GTP | cytosol | 2.7.4.6 | - | -
Nucleoside-diphosphate kinase (ATP:UDP) | ATP + UDP <=> ADP + UTP | cytosol | 2.7.4.6 | - | -
Ribonucleoside-triphosphate reductase (UTP) (flavodoxin) | 2 Flavodoxin reduced + 2 H+ + UTP => DUTP + 2 Flavodoxin semi oxidized + H2O | cytosol | - | - | -
DUTP diphosphatase | DUTP + H2O => DUMP + H+ + Diphosphate | cytosol | 3.6.1.23 | WP_011160539.1 | -
5'-nucleotidase (dUMP) | DUMP + H2O => Deoxyuridine + Phosphate | cytosol | 3.1.3.89 | - | -
Deoxyuridine kinase (ATP:Deoxyuridine) | ATP + Deoxyuridine => ADP + DUMP + H+ | cytosol | 2.7.1.21 | WP_011160479.1 | -
Thymidylate synthase | DUMP + 5,10-Methylenetetrahydrofolate => 7,8-Dihydrofolate + DTMP | cytosol | 2.1.1.45 | WP_011160667.1 | -
DTMP kinase | ATP + DTMP <=> ADP + DTDP | cytosol | 2.7.4.9 | WP_011160447.1 or WP_011160605.1 or WP_011160748.1 or WP_083748360.1 | -
Nucleoside-diphosphate kinase (ATP:dTDP) | ATP + DTDP <=> ADP + DTTP | cytosol | 2.7.4.6 | - | -
5'-nucleotidase (dTMP) | DTMP + H2O => Phosphate + Thymidine | cytosol | 3.1.3.89 | - | -
Thymidine kinase (ATP:thymidine) | ATP + Thymidine => ADP + DTMP + H+ | cytosol | 2.7.1.21 | WP_011160447.1 or WP_011160479.1 or WP_083748360.1 | -
Uridylate kinase (dUMP) | ATP + DUMP <=> ADP + DUDP | cytosol | 2.7.4.9 | WP_011160542.1 or WP_011160605.1 or WP_041624927.1 or WP_083748360.1 | -
Nicotinate-nucleotide adenylyltransferase | ATP + H+ + Nicotinate D-ribonucleotide <=> Deamino-NAD+ + Diphosphate | cytosol | 2.7.7.18 | - | -
5'-nucleotidase (CMP) | CMP + H2O => Cytidine + Phosphate | cytosol | 3.1.3.91 | - | -
Cytidine kinase (GTP) | Cytidine + GTP => CMP + GDP + H+ | cytosol | 2.7.1.48 | WP_011160517.1 | -
Nucleoside-triphosphatase (GTP) | GTP + H2O => GDP + H+ + Phosphate | cytosol | 3.6.5.6 | WP_011160557.1 | -
Nucleoside-triphosphatase (CTP) | CTP + H2O => CDP + H+ + Phosphate | cytosol | 3.6.1.5 | WP_011160557.1 | -
Nucleoside triphosphate tripolyhydrolase | GTP + H2O => Guanosine + Inorganic triphosphate | cytosol | - | - | -
Purine-nucleoside phosphorylase (Guanosine) | Guanosine + Phosphate <=> Guanine + Alpha-D-Ribose 1-phosphate | cytosol | 2.4.2.15 | - | -
Purine-nucleoside phosphorylase (Adenosine) | Adenosine + Phosphate <=> Adenine + Alpha-D-Ribose 1-phosphate | cytosol | 2.4.2.1 | - | -
Adenine deaminase | Adenine + H+ + H2O => Hypoxanthine + Ammonium | cytosol | 3.5.4.2 | - | -
Ribonucleoside-diphosphate reductase (GDP) | GDP + Reduced thioredoxin => DGDP + H2O + Oxidized thioredoxin | cytosol | 1.17.4.1 | - | -
Ribonucleoside triphosphate reductase  ATP | ATP + Reduced thioredoxin => DATP + H2O + Oxidized thioredoxin | cytosol | 1.17.4.2 | - | -
5'-nucleotidase (UMP) | H2O + UMP => Phosphate + Uridine | cytosol | 3.1.3.5 | - | -
Uridine kinase  ATPUridine | ATP + Uridine => ADP + H+ + UMP | cytosol | 2.7.1.48 | WP_011160517.1 | -
UMP kinase | ATP + UMP <=> ADP + UDP | cytosol | 2.7.4.4 | WP_011160542.1 or WP_041624927.1 | -
Uridine kinase (GTP:Uridine) | GTP + Uridine => GDP + H+ + UMP | cytosol | 2.7.1.48 | WP_011160517.1 | -